Organism: Parahaliea maris. Proteins placed by automatic annotation (unreviewed entries).

Member: enoyl-[acyl-carrier-protein] reductase (NADH) (EC 1.3.1.9); trans-2-enoyl-CoA reductase (NAD(+)) (EC 1.3.1.44). Genes: fabV (FV139_16350, A0A5C8ZS85)
  a 2,3-saturated acyl-[ACP] + NAD(+) = a (2E)-enoyl-[ACP] + NADH + H(+) [RHEA:10240]
  a 2,3-saturated acyl-CoA + NAD(+) = a (2E)-enoyl-CoA + NADH + H(+) [RHEA:18177]
Member: 3-hydroxyacyl-[acyl-carrier-protein] dehydratase (EC 4.2.1.59); trans-2-decenoyl-[acyl-carrier-protein] isomerase (EC 5.3.3.14). Genes: fabA (FV139_19240, A0A5C8ZNR5)
  a (3R)-hydroxyacyl-[ACP] = a (2E)-enoyl-[ACP] + H2O [RHEA:13097]
  (3R)-hydroxydecanoyl-[ACP] = (2E)-decenoyl-[ACP] + H2O [RHEA:41860]
  (2E)-decenoyl-[ACP] = (3Z)-decenoyl-[ACP] [RHEA:23568]
Member: 3-oxoacyl-[acyl-carrier-protein] reductase (EC 1.1.1.100). Genes: fabG (FV139_20485, A0A5C8ZMU7)
  a (3R)-hydroxyacyl-[ACP] + NADP(+) = a 3-oxoacyl-[ACP] + NADPH + H(+) [RHEA:17397]
Member: beta-ketoacyl-[acyl-carrier-protein] synthase I (EC 2.3.1.41). Genes: fabB (FV139_19245, A0A5C8ZMY4)
  a fatty acyl-[ACP] + malonyl-[ACP] + H(+) = a 3-oxoacyl-[ACP] + holo-[ACP] + CO2 [RHEA:22836]
  (3Z)-decenoyl-[ACP] + malonyl-[ACP] + H(+) = 3-oxo-(5Z)-dodecenoyl-[ACP] + holo-[ACP] + CO2 [RHEA:54940]
Member: beta-ketoacyl-[acyl-carrier-protein] synthase I (EC 2.3.1.41); beta-ketoacyl-[acyl-carrier-protein] synthase II (EC 2.3.1.179). Genes: fabF (FV139_20475, A0A5C8ZKU5)
  a fatty acyl-[ACP] + malonyl-[ACP] + H(+) = a 3-oxoacyl-[ACP] + holo-[ACP] + CO2 [RHEA:22836]
  (9Z)-hexadecenoyl-[ACP] + malonyl-[ACP] + H(+) = 3-oxo-(11Z)-octadecenoyl-[ACP] + holo-[ACP] + CO2 [RHEA:55040]
Other members. Genes: FV139_20740 (A0A5C8ZML6), acpP (FV139_20480, A0A5C8ZN45)

Pathway: fatty acid biosynthesis (lipid metabolism) in Parahaliea maris.
